A KEGG organism pathway
Organism: Castellaniella sp. MT123 (Prokaryotes > Bacteria > Betaproteobacteria > Castellaniella)
Projected from a reference pathway through KEGG orthologs, so not all of it need apply to this organism.
Only part of this genome's gene assignments is listed here.

Reactions:
Pyruvate => (S)-2-Acetolactate. (S)-2-Acetolactate + CO2 <=> 2 Pyruvate (R00226, EC 2.2.1.6). Catalysed by acetolactate synthase I/III small subunit: ilvN (ABCV34_01215).
2-Oxobutanoate => (S)-2-Aceto-2-hydroxybutanoate. Pyruvate + 2-Oxobutanoate <=> (S)-2-Aceto-2-hydroxybutanoate + CO2 (R08648, EC 2.2.1.6). Catalysed by acetolactate synthase I/III small subunit: ilvN.
L-Threonine => 2-Oxobutanoate. L-Threonine <=> 2-Oxobutanoate + Ammonia (R00996, EC 4.3.1.19). Catalysed by threonine dehydratase: ilvA (ABCV34_14460).
(R)-2-Methylmalate => 2-Methylmaleate. (R)-2-Methylmalate <=> 2-Methylmaleate + H2O (R03896, EC 4.2.1.35). Catalysed by 3-isopropylmalate/(R)-2-methylmalate dehydratase small subunit: leuD (ABCV34_04285).
2-Methylmaleate => D-erythro-3-Methylmalate. 2-Methylmaleate + H2O <=> D-erythro-3-Methylmalate (R03898, EC 4.2.1.35). Catalysed by 3-isopropylmalate/(R)-2-methylmalate dehydratase small subunit: leuD.
D-erythro-3-Methylmalate => 2-Oxobutanoate. 2-Oxobutanoate + CO2 + NADH + H+ <=> D-erythro-3-Methylmalate + NAD+ (R00994, EC 1.1.1.85). Catalysed by 3-isopropylmalate dehydrogenase: leuB (ABCV34_04280).
alpha-Isopropylmalate <=> 2-Isopropylmaleate. alpha-Isopropylmalate <=> 2-Isopropylmaleate + H2O (R03968, EC 4.2.1.33). Catalysed by 3-isopropylmalate/(R)-2-methylmalate dehydratase small subunit: leuD.
(2R,3S)-3-Isopropylmalate <=> 2-Isopropylmaleate. (2R,3S)-3-Isopropylmalate <=> 2-Isopropylmaleate + H2O (R04001, EC 4.2.1.33). Catalysed by 3-isopropylmalate/(R)-2-methylmalate dehydratase small subunit: leuD.
(2R,3S)-3-Isopropylmalate <=> (2S)-2-Isopropyl-3-oxosuccinate. (2R,3S)-3-Isopropylmalate + NAD+ <=> (2S)-2-Isopropyl-3-oxosuccinate + NADH + H+ (R04426, EC 1.1.1.85). Catalysed by 3-isopropylmalate dehydrogenase: leuB.

Name of this pathway: Valine, leucine and isoleucine biosynthesis - Castellaniella sp. MT123
KEGG pathway cast00290
Class: Metabolism > Amino acid metabolism

Modules complete in this genome:
Isoleucine biosynthesis, threonine => 2-oxobutanoate => isoleucine (M00570)
